Organism: Mariprofundus erugo. Proteins placed by automatic annotation (unreviewed entries).

Sub-pathway: D-glyceraldehyde 3-phosphate and glycerone phosphate from D-glucose
Step 2 of 4: glucose-6-phosphate isomerase (EC 5.3.1.9). Genes: pgi (FEF65_11770, A0A5R9GI48)
  alpha-D-glucose 6-phosphate = beta-D-fructose 6-phosphate [RHEA:11816]
Step 3 of 4: diphosphate--fructose-6-phosphate 1-phosphotransferase (EC 2.7.1.90). Genes: pfp (FEF65_10765, A0A5R9GSX6)
  beta-D-fructose 6-phosphate + diphosphate = beta-D-fructose 1,6-bisphosphate + phosphate + H(+) [RHEA:13613]
Step 3 of 4: 6-phosphofructokinase (EC 2.7.1.11). Genes: pfkA (FEF65_07805, A0A5R9GSD8)
  beta-D-fructose 6-phosphate + ATP = beta-D-fructose 1,6-bisphosphate + ADP + H(+) [RHEA:16109]
Step 4 of 4: fructose-bisphosphate aldolase (EC 4.1.2.13). Genes: FEF65_09000 (A0A5R9GTS6)
  beta-D-fructose 1,6-bisphosphate = D-glyceraldehyde 3-phosphate + dihydroxyacetone phosphate [RHEA:14729]

Sub-pathway: D-glyceraldehyde 3-phosphate from glycerone phosphate
Step 1 of 1: triose-phosphate isomerase (EC 5.3.1.1). Genes: tpiA (FEF65_03240, A0A5R9GUU9)
  D-glyceraldehyde 3-phosphate = dihydroxyacetone phosphate [RHEA:18585]

Sub-pathway: pyruvate from D-glyceraldehyde 3-phosphate
Step 2 of 5: phosphoglycerate kinase (EC 2.7.2.3). Genes: pgk (FEF65_09010, A0A5R9GIZ5)
  (2R)-3-phosphoglycerate + ATP = (2R)-3-phospho-glyceroyl phosphate + ADP [RHEA:14801]
Step 3 of 5: phosphoglycerate mutase (2,3-diphosphoglycerate-dependent) (EC 5.4.2.11); phosphoglycerate mutase (2,3-diphosphoglycerate-independent) (EC 5.4.2.12). Genes: FEF65_01025 (A0A5R9GSZ3)
  (2R)-2-phosphoglycerate = (2R)-3-phosphoglycerate [RHEA:15901]
Step 4 of 5: phosphopyruvate hydratase (EC 4.2.1.11). Genes: eno (FEF65_00345, A0A5R9H2K6)
  (2R)-2-phosphoglycerate = phosphoenolpyruvate + H2O [RHEA:10164]
Step 5 of 5: pyruvate kinase (EC 2.7.1.40). Genes: pyk (FEF65_09005, A0A5R9GNJ6), pyk (FEF65_04525, A0A5R9GZK7)
  pyruvate + ATP = phosphoenolpyruvate + ADP + H(+) [RHEA:18157]

Pathway: glycolysis (carbohydrate degradation) in Mariprofundus erugo.
